A KEGG organism pathway
Organism: Spiroplasma chrysopicola (Prokaryotes > Bacteria > Mycoplasmatota > Spiroplasma)
The steps and any description are KEGG's general ones. This genome's genes are matched to them by orthology.

Genes:
- uvrA (SCHRY_v1c01380): excinuclease ABC subunit A [K03701]
- uvrB (SCHRY_v1c01210): excinuclease ABC subunit B [K03702]
- uvrC (SCHRY_v1c06140): excinuclease ABC subunit C [K03703]
- pcrA (SCHRY_v1c02250): ATP-dependent DNA helicase [K03657; EC 5.6.2.4]
- polA (SCHRY_v1c10040): DNA polymerase I [K02335; EC 2.7.7.7]
- ligA (SCHRY_v1c08880): NAD-dependent DNA ligase [K01972; EC 6.5.1.2]

Name of this pathway: Nucleotide excision repair - Spiroplasma chrysopicola
KEGG pathway scr03420
Class: Genetic Information Processing > Replication and repair

Nucleotide excision repair (NER) is a mechanism to recognize and repair bulky DNA damage caused by compounds, environmental carcinogens, and exposure to UV-light. In humans hereditary defects in the NER pathway are linked to at least three diseases: xeroderma pigmentosum (XP), Cockayne syndrome (CS), and trichothiodystrophy (TTD). The repair of damaged DNA involves at least 30 polypeptides within two different sub-pathways of NER known as transcription-coupled repair (TCR-NER) and global genome repair (GGR-NER). TCR refers to the expedited repair of lesions located in the actively transcribed strand of genes by RNA polymerase II (RNAP II). In GGR-NER the first step of damage recognition involves XPC-hHR23B complex together with XPE complex (in prokaryotes, uvrAB complex). The following steps of GGR-NER and TCR-NER are similar.
